# Tcl1b5
Organism: Mus musculus (translated from human by orthology)
Identifier: P56845
Protein name: Protein TCL1B5

Regulation collected from pathway and interaction resources:
1. Akt1 (RAC-alpha serine/threonine-protein kinase) acts on Tcl1b5 [HINT, HPRD, PhosphoPoint; PMID 10983986, 11707444]
2. Binding partners, no direction known: Tnpo2 [HPRD, SPIKE; PMID 16169070]